Tetrahydrofolylpolyglutamate biosynthesis in Desmodus rotundus

Class: Cofactor biosynthesis. Proteins placed by automatic annotation (unreviewed entries).

Member: tetrahydrofolate synthase (EC 6.3.2.17). Genes: K9J211
  (6S)-5,6,7,8-tetrahydrofolyl-(gamma-L-Glu)(n) + L-glutamate + ATP = (6S)-5,6,7,8-tetrahydrofolyl-(gamma-L-Glu)(n+1) + ADP + phosphate + H(+) [RHEA:10580]
